Teichoic acid biosynthesis - Ruminococcus bovis
KEGG pathway ruj00552
Organism: Ruminococcus bovis (Prokaryotes > Bacteria > Clostridia > Ruminococcus)
Genes are placed on KEGG's reference pathway by orthology. The organism may not use every step.
Class: Metabolism > Glycan biosynthesis and metabolism

Teichoic acids (TAs) are a class of cell surface glycopolymers found in the cell wall of Gram-positive bacteria. They are anionic polymers consisting of glycerol phosphate (GroP) or ribitol phosphate (RboP) repeat units linked by phosphodiester bonds. There are two types of teichoic acids: wall teichoic acid (WTA), which is attached to peptidoglycan by a disaccharide linkage unit, and lipoteichoic acid (LTA), which is attached to the plasma membrane by the Glc-DAG anchor. The repat units of both WTA and LTA may further be modified by glycosyl residues and/or D-alanine esters, generating structural variations.

## Reactions
- di-trans,poly-cis-Undecaprenyl diphosphate => di-trans,poly-cis-Undecaprenyl phosphate. di-trans,poly-cis-Undecaprenyl diphosphate + H2O <=> di-trans,poly-cis-Undecaprenyl phosphate + Orthophosphate (R05627, EC 3.6.1.27). Catalysed by undecaprenyl-diphosphatase: E5Z56_08280.
- CDP-ribitol + (FucNAc4N)1 (Glc)1 (PP-Und)1 => (FucNAc4N)1 (Glc)1 (Rib-ol)1 (P)1 (PP-Und)1. CDP-ribitol + G13196 <=> CMP + G13197 (R12818). Catalysed by teichoic acid ribitol-phosphate transferase: E5Z56_01285.
- UDP-D-glucose + 1,2-Diacyl-sn-glycerol => beta-Glc-DAG. UDP-D-glucose + 1,2-Diacyl-sn-glycerol <=> UDP + beta-Glc-DAG (R12898, EC 2.4.1.315). Catalysed by processive 1,2-diacylglycerol beta-glucosyltransferase: E5Z56_05775.
- UDP-D-glucose + beta-Glc-DAG => Glc2-DAG. UDP-D-glucose + beta-Glc-DAG <=> UDP + Glc2-DAG (R12899, EC 2.4.1.315). Catalysed by processive 1,2-diacylglycerol beta-glucosyltransferase: E5Z56_05775.

## Other genes on the map
- E5Z56_01250: hypothetical protein [K01005; EC 2.7.8.-]
- E5Z56_01255: hypothetical protein [K01005; EC 2.7.8.-]
- E5Z56_00420: LytR family transcriptional regulator [K01005; EC 2.7.8.-]
- E5Z56_06350: LytR family transcriptional regulator [K01005; EC 2.7.8.-]
- E5Z56_05085: LytR family transcriptional regulator [K01005; EC 2.7.8.-]
